phosphatidylcholine biosynthesis II

Organism: Zea mays
Source: MaizeCyc Gramene table (computationally predicted pathway/genome database)

Identifier: PWY4FS-2
Pathway class: Phosphatidylcholine Biosynthesis
Evidence in the reference record: experimental
References: PMID 11115895, 16666464, 16666397, 7998981

Summary (from the reference record of this pathway):
Phosphatidylcholine is one of the major constituents of membrane phospholipids (see phospholipid biosynthesis II). The phosphatidylcholine biosynthetic pathways vary among different organisms. There are at least four alternative routes have been reported in plants. Two additional routes were reported in animals[PMID 438165] and bacteria[PMID 10858449]. 1) The Kennedy pathway (phosphatidylcholine biosynthesis I) depends on choline kinase and on the availability of choline. 2) The second pathway (depicted here) depends on three consecutive N-methylation steps that are carried out on phospho-bases, phosphoethanolamine, phospho-N-methylethanolamine, and phospho-N-dimethylethanolamine. 3) The third pathway (phosphatidylcholine biosynthesis III) depends on an initial N-methylation with phospho-base phosphoethanolamine, and followed by two downstream N-methylations on phosphatidyl-bases, phosphatidyl-N-methylethanolamine and phosphatidyl-N-dimethylethanolamine. In plants, phosphatidyl-N-methylethanolamine is believed to be derived from CDP-methylethanolamine, whereas in animals, it is a direct methylation product from phosphatidylethanolamine[PMID 438165]. 4) The forth pathway (phosphatidylcholine biosynthesis IV) depends on two N-methylations with phospho-base phosphoethanolamine and phospho-N-methylethanolamine, followed by a downstream N-methylation on phosphatidyl-base phosphatidyl-N-dimethylethanolamine. Radio tracer experiments with crude cell extracts suggested such a pathway in Lemna and carrot[PMID 16666464], but not in soybean. An Arabidopsis gene (AtNMT1) was isolated through functional complementation of a yeast mutant deficient in phosphatidylcholine. Assay of the AtNMT1 recombinant enzyme indicated that it catalyzes three sequential methylations of phosphoethanolamine to form phosphocholine[PMID 11115895].

Reaction steps:
1. S-adenosyl-L-methionine + O-phosphoethanolamine => H+ + S-adenosyl-L-homocysteine + N-methylethanolamine phosphate (EC 2.1.1.103; 2.1.1.103-RXN)
   enzyme: Phosphoethanolamine N-methyltransferase, encoded by GBWI-76501, GBWI-63964
   enzyme: Cyclopropane-fatty-acyl-phospholipid synthase, encoded by GBWI-56782
2. S-adenosyl-L-methionine + N-methylethanolamine phosphate => H+ + N-dimethylethanolamine phosphate + S-adenosyl-L-homocysteine (EC 2.1.1.103; RXN-5642)
   enzyme: Phosphoethanolamine N-methyltransferase, encoded by GBWI-76501, GBWI-63964
   enzyme: Cyclopropane-fatty-acyl-phospholipid synthase, encoded by GBWI-56782
3. S-adenosyl-L-methionine + N-dimethylethanolamine phosphate => H+ + phosphocholine + S-adenosyl-L-homocysteine (EC 2.1.1.103; RXN-5643)
   enzyme: Phosphoethanolamine N-methyltransferase, encoded by GBWI-76501, GBWI-63964
   enzyme: Cyclopropane-fatty-acyl-phospholipid synthase, encoded by GBWI-56782
4. H+ + phosphocholine + CTP => CDP-choline + diphosphate (EC 2.7.7.15; 2.7.7.15-RXN)
   enzyme: Choline-phosphate cytidylyltransferase, encoded by GBWI-69563, GBWI-49363, GBWI-66331, GBWI-84429
5. a 1,2-diacyl-sn-glycerol + CDP-choline => a phosphatidylcholine + CMP + H+ (EC 2.7.8.2; RXN-5781)
   enzyme: Diacylglycerol cholinephosphotransferase, encoded by GBWI-66042
   enzyme: Ethanolaminephosphotransferase, encoded by GBWI-62504

Genes (9): GBWI-76501, GBWI-63964, GBWI-56782, GBWI-69563, GBWI-49363, GBWI-66331, GBWI-84429, GBWI-66042, GBWI-62504
